Ribosome 30S subunit in Mycoplasmoides genitalium G37 G-37

Genome GCF_000027325.1 (Mycoplasmota); 20 of 21 orthologous groups present.

- RpsB, Ribosomal protein S2 (COG0052): MG_RS00400 (WP_009885926.1, 284 aa)
- RpsC, Ribosomal protein S3 (COG0092): MG_RS00895 (WP_009885841.1, 268 aa)
- RpsD, Ribosomal protein S4 or related protein (COG0522): MG_RS01860 (WP_009885889.1, 205 aa)
- RpsE, Ribosomal protein S5 (COG0098): MG_RS00950 (WP_009885854.1, 211 aa)
- RpsF, Ribosomal protein S6 (COG0360): MG_RS00500 (WP_009885647.1, 208 aa)
- RpsG, Ribosomal protein S7 (COG0049): MG_RS00490 (WP_009885645.1, 155 aa)
- RpsH, Ribosomal protein S8 (COG0096): MG_RS00935 (WP_010869359.1, 141 aa)
- RpsI, Ribosomal protein S9 (COG0103): MG_RS02505 (WP_010869475.1, 132 aa)
- RpsJ, Ribosomal protein S10 (COG0051): MG_RS00860 (WP_009885835.1, 106 aa)
- RpsK, Ribosomal protein S11 (COG0100): MG_RS00985 (WP_009885861.1, 121 aa)
- RpsL, Ribosomal protein S12 (COG0048): MG_RS00485 (WP_010869326.1, 139 aa)
- RpsM, Ribosomal protein S13 (COG0099): MG_RS00980 (WP_009885860.1, 124 aa)
- RpsN, Ribosomal protein S14 (COG0199): MG_RS00930 (WP_009885848.1, 61 aa)
- RpsO, Ribosomal protein S15P/S13E (COG0184): MG_RS02535 (WP_009885608.1, 86 aa)
- RpsP, Ribosomal protein S16 (COG0228): MG_RS02635 (WP_009885588.1, 95 aa)
- RpsQ, Ribosomal protein S17 (COG0186): MG_RS00910 (WP_009885844.1, 85 aa)
- RpsR, Ribosomal protein S18 (COG0238): MG_RS00510 (WP_009885648.1, 104 aa)
- RpsS, Ribosomal protein S19 (COG0185): MG_RS00885 (WP_009885839.1, 87 aa)
- RpsT, Ribosomal protein S20 (COG0268): MG_RS02230 (WP_009885821.1, 88 aa)
- RpsU, Ribosomal protein S21 (COG0828): MG_RS01195 (WP_009885749.1, 62 aa)
Not found in this genome: RpsA (COG0539)
